Ruminococcus_torques (ChildrenGutMicrobialGEMs): Reactions with no subsystem (part 1 of 3)
Organism: Mediterraneibacter torques
486 reactions.

1. Lysophospholipase L2 (2-acylglycerophosphoglycerol, n-C18:1), EC 3.1.1.5
   H2O + 2-Acyl-sn-glycero-3-phosphoglycerol octadec-11-enoyl <-> H+ + octadecenoate + Glycerophosphoglycerol  (cyrosol)

2. Lysophospholipase L1 (2-acylglycerophosphoglycerol, n-C16:1) (periplasm), EC 3.1.1.5
   H2O + 1-Acyl-sn-glycero-3-phosphoglycerol hexadec-9-enoyl <-> H+ + Glycerophosphoglycerol + hexadecenoate  (cyrosol)

3. Lysophospholipase L1 (2-acylglycerophosphoglycerol, n-C18:1) (periplasm), EC 3.1.1.5
   H2O + 1-Acyl-sn-glycero-3-phosphoglycerol octadec-11-enoyl <-> H+ + octadecenoate + Glycerophosphoglycerol  (cyrosol)

4. Lysophospholipase L1 (2-acylglycerophosphoglycerol, n-C14:1) (periplasm), EC 3.1.1.5
   H2O + 1-Acyl-sn-glycero-3-phosphoglycerol tetradec-7-enoyl <-> H+ + Glycerophosphoglycerol + tetradecenoate  (cyrosol)

5. Glycerophosphodiester phosphodiesterase (Glycerophosphoglycerol), EC 3.1.4.46
   H2O + Glycerophosphoglycerol <-> Glycerol-3-phosphate + Glycerol  (cyrosol)

6. Lysophospholipase L1 (2-acylglycerophosphotidate, n-C16:1) (periplasm), EC 3.1.1.5
   H2O + 1-hexadec-9-enoyl-sn-glycerol 3-phosphate <-> H+ + hexadecenoate + Glycerol-3-phosphate  (cyrosol)

7. Lysophospholipase L2 (2-acylglycerophosphotidate, n-C18:1), EC 3.1.1.5
   H2O + 2-octadec-11-enoyl-sn-glycerol 3-phosphate <-> H+ + octadecenoate + Glycerol-3-phosphate  (cyrosol)

8. isoheptadecanoyl-CDPdiacylglycerol:sn-glycerol-3-phosphate 3-phosphatidyltransferase, EC 2.7.8.5
   Glycerol-3-phosphate + CDP-1,2-diisoheptadecanoylglycerol <-> CMP + Diisoheptadecanoylphosphatidylglycerophosphate  (cyrosol)

9. isoheptadecanoyl-Phosphatidylglycerophosphate phosphohydrolase, EC 3.1.3.27
   H2O + Diisoheptadecanoylphosphatidylglycerophosphate -> H+ + Phosphate + Diisoheptadecanoylphosphatidylglycerol  (cyrosol)
   Genes: unknown gene

10. isoheptadecanoyl-cardiolipin synthase
   2 Diisoheptadecanoylphosphatidylglycerol <-> Glycerol + Isoheptadecanoylcardiolipin (B. subtilis)  (cyrosol)

11. isopentadecanoyl-cardiolipin synthase
   2 Diisopentadecanoylphosphatidylglycerol <-> Isopentadecanoylcardiolipin (B. subtilis) + Glycerol  (cyrosol)

12. palmitoyl-cardiolipin synthase
   2 Phosphatidylglycerol dihexadecanoyl <-> Glycerol + Palmitoylcardiolipin (B. subtilis)  (cyrosol)

13. anteisoheptadecanoyl-cardiolipin synthase
   2 Dianteisoheptadecanoylphosphatidylglycerol <-> Glycerol + Anteisoheptadecanoylcardiolipin (B. subtilis)  (cyrosol)

14. anteisopentadecanoyl-cardiolipin synthase
   2 Dianteisopentadecanoylphosphatidylglycerol <-> Glycerol + Anteisopentadecanoylcardiolipin (B. subtilis)  (cyrosol)

15. myristoyl-cardiolipin synthase
   2 Phosphatidylglycerol ditetradecanoyl <-> Glycerol + Myristoylcardiolipin (B. subtilis)  (cyrosol)

16. isohexadecanoyl-cardiolipin synthase
   2 Diisohexadecanoylphosphatidylglycerol <-> Glycerol + Isohexadecanoylcardiolipin (B. subtilis)  (cyrosol)

17. isotetradecanoyl-cardiolipin synthase
   2 Diisotetradecanoylphosphatidylglycerol <-> Glycerol + Isotetradecanoylcardiolipin (B. subtilis)  (cyrosol)

18. stearoyl-cardiolipin synthase
   2 Phosphatidylglycerol dioctadecanoyl <-> Glycerol + Stearoylcardiolipin (B. subtilis)  (cyrosol)

19. GramPositiveBiomass auto biomass
   0.186842 L-Threonine + 0.409331 Glycine + 41.2914 ATP + 0.00793966 CoA + 0.193398 L-Arginine + 37.16 H2O + 0.0160874 TTP + 0.113498 L-Methionine + 0.267561 L-Alanine + 0.00793966 NADP + 0.00793966 Pyridoxal phosphate + 0.307716 L-Valine + 0.00793966 Mg + 0.00793966 Menaquinone 8 + 0.0424026 GTP + 0.00793966 ACP + 0.261005 L-Glutamate + 0.056954 L-Cysteine + 0.148326 L-Aspartate + 0.216753 L-Serine + 0.0261242 CTP + 0.161028 L-Proline + 0.00793966 NAD + 0.00180606 Bactoprenyl diphosphate + 0.00180606 Peptidoglycan polymer (n subunits) + 0.00793966 Putrescine + 0.00793966 Spermidine + 0.261005 L-Glutamine + 0.323695 L-Lysine + 0.0160874 dATP + 0.00793966 GSH + 0.34746 L-Leucine + 0.11104 L-Tyrosine + 0.00793966 Tetrahydrofolate + 0.00793966 K+ + 0.00793966 S-Adenosyl-L-methionine + Protein biosynthesis + 0.00793966 5-Methyltetrahydrofolate + 0.00180606 Anteisoheptadecanoyllipoteichoic acid (n=24), linked, glucose substituted + 0.00180606 Anteisoheptadecanoyllipoteichoic acid (n=24), linked, unsubstituted + 0.00793966 10-Formyltetrahydrofolate + 0.0282247 UTP + DNA replication + 0.00793966 Co2+ + 0.148326 L-Asparagine + 0.00858713 Isoheptadecanoylcardiolipin (B. subtilis) + 0.00858713 Diisoheptadecanoylphosphatidylglycerol + 0.00793966 FAD + 0.00793966 Ubiquinone-8 + 0.00858713 Dianteisoheptadecanoylphosphatidylglycerol + 0.00858713 Anteisoheptadecanoylcardiolipin (B. subtilis) + 0.0544956 L-Tryptophan + 0.00793966 Calomide + 0.00793966 TPP + 0.00793966 Riboflavin + RNA transcription + 0.270429 L-Isoleucine + 0.176189 L-Phenylalanine + 0.00858713 Dianteisoheptadecanoylphosphatidylethanolamine + 0.0107887 dGTP + 0.0819482 L-Histidine + 0.00793966 Fe2+ + 0.00793966 Cl- + 0.00858713 Diisoheptadecanoylphosphatidylethanolamine + 0.00858713 phosphatidylethanolamine dioctadecanoyl + 0.00793966 Zn2+ + 0.00180606 Stearoyllipoteichoic acid (n=24), linked, unsubstituted + 0.00180606 Stearoyllipoteichoic acid (n=24), linked, glucose substituted + 0.0107887 dCTP + 0.00793966 Sulfate + 0.00793966 2-Demethylmenaquinone 8 + 0.00793966 Cu2+ + 0.00858713 Stearoylcardiolipin (B. subtilis) + 0.00858713 Phosphatidylglycerol dioctadecanoyl + 0.00180606 Isoheptadecanoyllipoteichoic acid (n=24), linked, unsubstituted + 0.00180606 Isoheptadecanoyllipoteichoic acid (n=24), linked, glucose substituted + 0.00793966 fe3 + 0.00793966 Siroheme + 0.00180606 glycerol teichoic acid (n=45), linked, glucose substituted + 0.00180606 Isoheptadecanoyllipoteichoic acid (n=24), linked, D-alanine substituted + 0.00793966 Mn2+ + 0.00180606 Anteisoheptadecanoyllipoteichoic acid (n=24), linked, D-alanine substituted + 0.00180606 Stearoyllipoteichoic acid (n=24), linked, D-alanine substituted + 0.00180606 Isoheptadecanoyllipoteichoic acid (n=24), linked, N-acetyl-D-glucosamine + 0.00793966 Ca2+ + 0.00180606 Stearoyllipoteichoic acid (n=24), linked, N-acetyl-D-glucosamine + 0.00180606 tcam + 0.00180606 glycerol teichoic acid (n=45), linked, D-ala substituted + 0.00180606 Anteisoheptadecanoyllipoteichoic acid (n=24), linked, N-acetyl-D-glucosamine + 0.00180606 glycerol teichoic acid (n=45), linked, unsubstituted + 0.00793966 Heme -> 41.257 H+ + 41.257 ADP + 0.184898 PPi + 41.2491 Phosphate + 0.00722423 Peptidoglycan polymer (n-1 subunits) + 0.00793966 Dimethylbenzimidazole + 0.00793966 Cobinamide + 0.00793966 apo-ACP + Biomass  (cyrosol)

20. Peptidoglycan subunit synthesis
   Peptidoglycan polymer (n-1 subunits) + Undecaprenyl-diphospho-N-acetylmuramoyl--N-acetylglucosamine-L-ala-D-glu-meso-2-6-diaminopimeloyl-D-ala-D-ala <-> Bactoprenyl diphosphate + Peptidoglycan polymer (n subunits)  (cyrosol)

21. Teichoic acid (unsubstituted) export, EC 3.6.3.40
   Prenol-45n teichoic acid + Peptidoglycan polymer (n-1 subunits) -> Undecaprenylphosphate + glycerol teichoic acid (n=45), linked, unsubstituted  (cyrosol)
   Genes: unknown gene

22. UDP-N-acetylglucosamine:undecaprenylphosphate N-acetylglucosamine -1-phosphate transferase, EC 2.7.8.33
   UDP-N-acetylglucosamine + Undecaprenylphosphate -> Undecaprenyl diphospho N-acetyl-glucosamine + UMP  (cyrosol)
   Genes: unknown gene

23. UDP-N-acetyl-D-mannosamine:N-acetyl-beta-D-, EC 2.4.1.187
   Undecaprenyl diphospho N-acetyl-glucosamine + UDP-N-acetyl-D-mannosamine <-> UDP + N-Acetyl-beta-D-mannosaminyl-1,4-N-acetyl-D- glucosaminyldiphosphoundecaprenol  (cyrosol)

24. CDP-glycerol:poly(glycerophosphate) glycerophosphotransferase, EC 2.7.8.12
   N-Acetyl-beta-D-mannosaminyl-1,4-N-acetyl-D- glucosaminyldiphosphoundecaprenol + 45 CDPglycerol -> 45 CMP + Prenol-45n teichoic acid  (cyrosol)
   Genes: unknown gene

25. Poly(glycerol-phosphate) alpha-glucosyltransferase, EC 2.4.1.52
   45 UDP-glucose + Prenol-45n teichoic acid <-> 45 UDP + Prenol-45n teichoic acid-glucose substituted  (cyrosol)

26. Teichoic acid (glucose substituted) export, EC 3.6.3.40
   Prenol-45n teichoic acid-glucose substituted + Peptidoglycan polymer (n-1 subunits) -> Undecaprenylphosphate + glycerol teichoic acid (n=45), linked, glucose substituted  (cyrosol)
   Genes: unknown gene

27. D-alanine-poly(phosphoribitol) ligase, EC 6.1.1.13
   45 ATP + Prenol-45n teichoic acid + 45 D-Alanine -> 45 PPi + 45 AMP + Prenol-45n teichoic acid-alanine substituted  (cyrosol)
   Genes: unknown gene

28. Teichoic acid (D-alanine substituted) export, EC 3.6.3.40
   Peptidoglycan polymer (n-1 subunits) + Prenol-45n teichoic acid-alanine substituted -> Undecaprenylphosphate + glycerol teichoic acid (n=45), linked, D-ala substituted  (cyrosol)
   Genes: unknown gene

29. anteisoheptadecanoyl-glycerol-3-phosphate O-acyltransferase, EC 2.3.1.15
   fa12coa + Glycerol-3-phosphate -> 1-anteisoheptadecanoyl-sn-glycerol 3-phosphate + CoA  (cyrosol)

30. anteisoheptadecanoyl-1-acylglycerol-3-phosphate O-acyltransferase, EC 2.3.1.51
   1-anteisoheptadecanoyl-sn-glycerol 3-phosphate + fa12coa -> 1,2-dianteisoheptadecanoyl-sn-glycerol 3-phosphate + CoA  (cyrosol)

31. anteisoheptadecanoyl-phosphatidate cytidylyltransferase, EC 2.7.7.41
   1,2-dianteisoheptadecanoyl-sn-glycerol 3-phosphate + CTP <-> PPi + CDP-1,2-dianteisoheptadecanoylglycerol  (cyrosol)

32. anteisoheptadecanoyl-CDPdiacylglycerol-serine O-phosphatidyltransferase, EC 2.7.8.8
   L-Serine + CDP-1,2-dianteisoheptadecanoylglycerol -> H+ + CMP + Dianteisoheptadecanoylphosphatidylserine  (cyrosol)

33. anteisoheptadecanoyl-phosphatidylserine decarboxylase, EC 4.1.1.65
   2 H+ + Dianteisoheptadecanoylphosphatidylserine <-> CO2 + Dianteisoheptadecanoylphosphatidylethanolamine  (cyrosol)

34. anteisoheptadecanoyl-CDPdiacylglycerol:sn-glycerol-3-phosphate 3-phosphatidyltransferase, EC 2.7.8.5
   Glycerol-3-phosphate + CDP-1,2-dianteisoheptadecanoylglycerol <-> CMP + Dianteisoheptadecanoylphosphatidylglycerophosphate  (cyrosol)

35. anteisoheptadecanoyl-Phosphatidylglycerophosphate phosphohydrolase, EC 3.1.3.27
   H2O + Dianteisoheptadecanoylphosphatidylglycerophosphate -> H+ + Phosphate + Dianteisoheptadecanoylphosphatidylglycerol  (cyrosol)
   Genes: unknown gene

36. anteisoheptadecanoyl-Diacylglycerol kinase, EC 2.7.1.107
   ATP + 1,2-Dianteisoheptadecanoyl-sn-glycerol <-> ADP + 1,2-dianteisoheptadecanoyl-sn-glycerol 3-phosphate  (cyrosol)

37. Lysophospholipase L2 (2-acylglycerophosphotidate, n-C18:0), EC 3.1.1.5
   H2O + 2-octadecanoyl-sn-glycerol 3-phosphate <-> H+ + Glycerol-3-phosphate + ocdca  (cyrosol)

38. myristoyl-glycerol-3-phosphate O-acyltransferase, EC 2.3.1.15
   Glycerol-3-phosphate + Myristoyl-CoA -> CoA + 1-tetradecanoyl-sn-glycerol 3-phosphate  (cyrosol)

39. myristoyl-1-acylglycerol-3-phosphate O-acyltransferase, EC 2.3.1.51
   1-tetradecanoyl-sn-glycerol 3-phosphate + Myristoyl-CoA -> CoA + 1,2-ditetradecanoyl-sn-glycerol 3-phosphate  (cyrosol)

40. diacylglycerol kinase (n-C14:0), EC 2.7.1.107
   ATP + 1,2-Diacyl-sn-glycerol ditetradecanoyl <-> ADP + 1,2-ditetradecanoyl-sn-glycerol 3-phosphate  (cyrosol)

41. CDP-diacylglycerol synthetase (n-C14:0), EC 2.7.7.41
   CTP + 1,2-ditetradecanoyl-sn-glycerol 3-phosphate <-> PPi + CDP-1,2-ditetradecanoylglycerol  (cyrosol)

42. Phosphatidylserine syntase (n-C14:0), EC 2.7.8.8
   L-Serine + CDP-1,2-ditetradecanoylglycerol -> H+ + CMP + phosphatidylserine ditetradecanoyl  (cyrosol)

43. Phosphatidylserine decarboxylase (n-C14:0), EC 4.1.1.65
   2 H+ + phosphatidylserine ditetradecanoyl <-> CO2 + phosphatidylethanolamine ditetradecanoyl  (cyrosol)

44. Phosphatidylglycerol synthase (n-C14:0), EC 2.7.8.5
   Glycerol-3-phosphate + CDP-1,2-ditetradecanoylglycerol <-> CMP + Phosphatidylglycerophosphate ditetradecanoyl  (cyrosol)

45. Lysophospholipase L1 (2-acylglycerophosphotidate, n-C14:0) (periplasm), EC 3.1.1.5
   H2O + 1-tetradecanoyl-sn-glycerol 3-phosphate <-> H+ + Glycerol-3-phosphate + Myristic acid  (cyrosol)

46. glycerol-3-phosphate acyltransferase (C16:0), EC 2.3.1.15
   Glycerol-3-phosphate + Palmitoyl-ACP -> ACP + 1-hexadecanoyl-sn-glycerol 3-phosphate  (cyrosol)

47. 2-methylpropionyl-CoA:[acyl-carrier-protein] transferase, EC 2.3.1.0
   ACP + Isobutyryl-CoA <-> CoA + isobutyryl-ACP  (cyrosol)

48. 2-methylpropionyl-ACP:malonyl-[acyl-carrier-protein] C-acyltransferase (decarboxylating), EC 2.3.1.0
   H+ + isobutyryl-ACP + Malonyl-acyl-carrierprotein- -> CO2 + ACP + 4-methyl-3-oxo-pentanoyl-ACP  (cyrosol)

49. hexadecanoyl-ACP:[acyl-carrier-protein] transferase, EC 2.3.1.2
   CoA + hexadecanoyl-acp <-> ACP + Palmitoyl-CoA  (cyrosol)

50. palmitoyl-1-acylglycerol-3-phosphate O-acyltransferase, EC 2.3.1.51
   Palmitoyl-CoA + 1-hexadecanoyl-sn-glycerol 3-phosphate -> CoA + 1,2-dihexadecanoyl-sn-glycerol 3-phosphate  (cyrosol)

51. diacylglycerol kinase (n-C16:0), EC 2.7.1.107
   ATP + 1,2-Diacyl-sn-glycerol dihexadecanoyl <-> ADP + 1,2-dihexadecanoyl-sn-glycerol 3-phosphate  (cyrosol)

52. CDP-diacylglycerol synthetase (n-C16:0), EC 2.7.7.41
   1,2-dihexadecanoyl-sn-glycerol 3-phosphate + CTP <-> PPi + CDP-1,2-dihexadecanoylglycerol  (cyrosol)

53. Phosphatidylserine syntase (n-C16:0), EC 2.7.8.8
   L-Serine + CDP-1,2-dihexadecanoylglycerol -> H+ + CMP + phosphatidylserine dihexadecanoyl  (cyrosol)

54. Phosphatidylserine decarboxylase (n-C16:0), EC 4.1.1.65
   2 H+ + phosphatidylserine dihexadecanoyl <-> CO2 + phosphatidylethanolamine dihexadecanoyl  (cyrosol)

55. Phosphatidylglycerol synthase (n-C16:0), EC 2.7.8.5
   Glycerol-3-phosphate + CDP-1,2-dihexadecanoylglycerol <-> CMP + Phosphatidylglycerophosphate dihexadecanoyl  (cyrosol)

56. palmitoyl-glycerol-3-phosphate O-acyltransferase, EC 2.3.1.15
   Glycerol-3-phosphate + Palmitoyl-CoA -> CoA + 1-hexadecanoyl-sn-glycerol 3-phosphate  (cyrosol)

57. Lysophospholipase L1 (2-acylglycerophosphotidate, n-C16:0) (periplasm), EC 3.1.1.5
   H2O + 1-hexadecanoyl-sn-glycerol 3-phosphate <-> H+ + Glycerol-3-phosphate + Palmitate  (cyrosol)

58. anteisopentadecanoyl-glycerol-3-phosphate O-acyltransferase, EC 2.3.1.15
   Glycerol-3-phosphate + fa4coa -> CoA + 1-anteisopentadecanoyl-sn-glycerol 3-phosphate  (cyrosol)

59. anteisopentadecanoyl-1-acylglycerol-3-phosphate O-acyltransferase, EC 2.3.1.51
   fa4coa + 1-anteisopentadecanoyl-sn-glycerol 3-phosphate -> CoA + 1,2-dianteisopentadecanoyl-sn-glycerol 3-phosphate  (cyrosol)

60. anteisopentadecanoyl-Diacylglycerol kinase, EC 2.7.1.107
   ATP + 1,2-Dianteisopentadecanoyl-sn-glycerol <-> ADP + 1,2-dianteisopentadecanoyl-sn-glycerol 3-phosphate  (cyrosol)

61. anteisopentadecanoyl-phosphatidate cytidylyltransferase, EC 2.7.7.41
   CTP + 1,2-dianteisopentadecanoyl-sn-glycerol 3-phosphate <-> PPi + CDP-1,2-dianteisopentadecanoylglycerol  (cyrosol)

62. anteisopentadecanoyl-CDPdiacylglycerol-serine O-phosphatidyltransferase, EC 2.7.8.8
   L-Serine + CDP-1,2-dianteisopentadecanoylglycerol -> H+ + CMP + Dianteisopentadecanoylphosphatidylserine  (cyrosol)

63. anteisopentadecanoyl-phosphatidylserine decarboxylase, EC 4.1.1.65
   2 H+ + Dianteisopentadecanoylphosphatidylserine <-> CO2 + Dianteisopentadecanoylphosphatidylethanolamine  (cyrosol)

64. anteisopentadecanoyl-CDPdiacylglycerol:sn-glycerol-3-phosphate 3-phosphatidyltransferase, EC 2.7.8.5
   Glycerol-3-phosphate + CDP-1,2-dianteisopentadecanoylglycerol <-> CMP + Dianteisopentadecanoylphosphatidylglycerophosphate  (cyrosol)

65. glycerol-3-phosphate acyltransferase (C18:0), EC 2.3.1.15
   Glycerol-3-phosphate + Octadecanoyl-ACP -> ACP + 1-octadecanoyl-sn-glycerol 3-phosphate  (cyrosol)

66. 13-methyl-tetra-decanoyl-ACP:[acyl-carrier-protein] transferase, EC 2.3.1.0
   CoA + 13-methyl-tetra-decanoyl-ACP <-> ACP + fa3coa  (cyrosol)

67. isopentadecanoyl-1-acylglycerol-3-phosphate O-acyltransferase, EC 2.3.1.51
   fa3coa + 1-isopentadecanoyl-sn-glycerol 3-phosphate -> CoA + 1,2-diisopentadecanoyl-sn-glycerol 3-phosphate  (cyrosol)

68. isopentadecanoyl-Diacylglycerol kinase, EC 2.7.1.107
   ATP + 1,2-Diisopentadecanoyl-sn-glycerol <-> ADP + 1,2-diisopentadecanoyl-sn-glycerol 3-phosphate  (cyrosol)

69. isopentadecanoyl-phosphatidate cytidylyltransferase, EC 2.7.7.41
   CTP + 1,2-diisopentadecanoyl-sn-glycerol 3-phosphate <-> PPi + CDP-1,2-diisopentadecanoylglycerol  (cyrosol)

70. isopentadecanoyl-CDPdiacylglycerol-serine O-phosphatidyltransferase, EC 2.7.8.8
   L-Serine + CDP-1,2-diisopentadecanoylglycerol -> H+ + CMP + Diisopentadecanoylphosphatidylserine  (cyrosol)

71. isopentadecanoyl-phosphatidylserine decarboxylase, EC 4.1.1.65
   2 H+ + Diisopentadecanoylphosphatidylserine <-> CO2 + Diisopentadecanoylphosphatidylethanolamine  (cyrosol)

72. isopentadecanoyl-CDPdiacylglycerol:sn-glycerol-3-phosphate 3-phosphatidyltransferase, EC 2.7.8.5
   Glycerol-3-phosphate + CDP-1,2-diisopentadecanoylglycerol <-> CMP + Diisopentadecanoylphosphatidylglycerophosphate  (cyrosol)

73. isopentadecanoyl-glycerol-3-phosphate O-acyltransferase, EC 2.3.1.15
   Glycerol-3-phosphate + fa3coa -> CoA + 1-isopentadecanoyl-sn-glycerol 3-phosphate  (cyrosol)

74. 14-methyl-hexa-decanoyl-ACP:[acyl-carrier-protein] transferase, EC 2.3.1.0
   CoA + 14-methyl-hexa-decanoyl-ACP <-> fa12coa + ACP  (cyrosol)

75. stearyl-ACP:[acyl-carrier-protein] transferase, EC 2.3.1.3
   CoA + Octodecanoyl-ACP <-> ACP + strcoa  (cyrosol)

76. stearoyl-glycerol-3-phosphate O-acyltransferase, EC 2.3.1.15
   Glycerol-3-phosphate + strcoa -> CoA + 1-octadecanoyl-sn-glycerol 3-phosphate  (cyrosol)

77. Lysophospholipase L1 (2-acylglycerophosphotidate, n-C18:0) (periplasm), EC 3.1.1.5
   H2O + 1-octadecanoyl-sn-glycerol 3-phosphate <-> H+ + Glycerol-3-phosphate + ocdca  (cyrosol)

78. Phosphatidylglycerol synthase (n-C18:1), EC 2.7.8.5
   Glycerol-3-phosphate + CDP-1,2-dioctadec-11-enoylglycerol <-> CMP + Phosphatidylglycerophosphate dioctadec-11-enoyl  (cyrosol)

79. Lysophospholipase L2 (2-acylglycerophosphotidate, n-C12:0), EC 3.1.1.5
   H2O + 2-dodecanoyl-sn-glycerol 3-phosphate <-> H+ + Glycerol-3-phosphate + ddca  (cyrosol)

80. Lysophospholipase L2 (2-acylglycerophosphotidate, n-C16:1), EC 3.1.1.5
   H2O + 2-hexadec-9-enoyl-sn-glycerol 3-phosphate <-> H+ + hexadecenoate + Glycerol-3-phosphate  (cyrosol)

81. isoheptadecanoyl-glycerol-3-phosphate O-acyltransferase, EC 2.3.1.15
   Glycerol-3-phosphate + fa11coa -> CoA + 1-isoheptadecanoyl-sn-glycerol 3-phosphate  (cyrosol)

82. isoheptadecanoyl-1-acylglycerol-3-phosphate O-acyltransferase, EC 2.3.1.51
   fa11coa + 1-isoheptadecanoyl-sn-glycerol 3-phosphate -> CoA + 1,2-diisoheptadecanoyl-sn-glycerol 3-phosphate  (cyrosol)

83. isoheptadecanoyl-Diacylglycerol kinase, EC 2.7.1.107
   ATP + 1,2-Diisoheptadecanoyl-sn-glycerol <-> ADP + 1,2-diisoheptadecanoyl-sn-glycerol 3-phosphate  (cyrosol)

84. isoheptadecanoyl-phosphatidate cytidylyltransferase, EC 2.7.7.41
   CTP + 1,2-diisoheptadecanoyl-sn-glycerol 3-phosphate <-> PPi + CDP-1,2-diisoheptadecanoylglycerol  (cyrosol)

85. isoheptadecanoyl-CDPdiacylglycerol-serine O-phosphatidyltransferase, EC 2.7.8.8
   L-Serine + CDP-1,2-diisoheptadecanoylglycerol -> H+ + CMP + Diisoheptadecanoylphosphatidylserine  (cyrosol)

86. isoheptadecanoyl-phosphatidylserine decarboxylase, EC 4.1.1.65
   2 H+ + Diisoheptadecanoylphosphatidylserine <-> CO2 + Diisoheptadecanoylphosphatidylethanolamine  (cyrosol)

87. Lysophospholipase L1 (2-acylglycerophosphotidate, n-C18:1) (periplasm), EC 3.1.1.5
   H2O + 1-octadec-11-enoyl-sn-glycerol 3-phosphate <-> H+ + octadecenoate + Glycerol-3-phosphate  (cyrosol)

88. Phosphatidylglycerol synthase (n-C14:1), EC 2.7.8.5
   Glycerol-3-phosphate + CDP-1,2-ditetradec-7-enoylglycerol <-> CMP + Phosphatidylglycerophosphate ditetradec-7-enoyl  (cyrosol)

89. glycerol-3-phosphate acyltransferase (C18:1), EC 2.3.1.15
   Glycerol-3-phosphate + Octadecenoyl-ACP -> ACP + 1-octadec-11-enoyl-sn-glycerol 3-phosphate  (cyrosol)

90. 3-methylbutanoyl-CoA:[acyl-carrier-protein] transferase, EC 2.3.1.0
   ACP + Isovaleryl-CoA <-> CoA + isovaleryl-ACP  (cyrosol)

91. 3-methylbutanoyl-ACP:malonyl-[acyl-carrier-protein] C-acyltransferase (decarboxylating), EC 2.3.1.0
   H+ + Malonyl-acyl-carrierprotein- + isovaleryl-ACP -> CO2 + ACP + 5-methyl-3-oxo-hexanoyl-ACP  (cyrosol)

92. 14-methyl-pentadecanoyl-ACP:[acyl-carrier-protein] transferase, EC 2.3.1.0
   CoA + 14-methyl-pentadecanoyl-ACP <-> ACP + fa6coa  (cyrosol)

93. isohexadecanoyl-1-acylglycerol-3-phosphate O-acyltransferase, EC 2.3.1.51
   1-isohexadecanoyl-sn-glycerol 3-phosphate + fa6coa -> CoA + 1,2-diisohexadecanoyl-sn-glycerol 3-phosphate  (cyrosol)

94. isohexadecanoyl-phosphatidate cytidylyltransferase, EC 2.7.7.41
   1,2-diisohexadecanoyl-sn-glycerol 3-phosphate + CTP <-> PPi + CDP-1,2-diisohexadecanoylglycerol  (cyrosol)

95. isohexadecanoyl-CDPdiacylglycerol:sn-glycerol-3-phosphate 3-phosphatidyltransferase, EC 2.7.8.5
   Glycerol-3-phosphate + CDP-1,2-diisohexadecanoylglycerol <-> CMP + Diisohexadecanoylphosphatidylglycerophosphate  (cyrosol)

96. isohexadecanoyl-CDPdiacylglycerol-serine O-phosphatidyltransferase, EC 2.7.8.8
   L-Serine + CDP-1,2-diisohexadecanoylglycerol -> H+ + CMP + Diisohexadecanoylphosphatidylserine  (cyrosol)

97. isohexadecanoyl-phosphatidylserine decarboxylase, EC 4.1.1.65
   2 H+ + Diisohexadecanoylphosphatidylserine <-> CO2 + Diisohexadecanoylphosphatidylethanolamine  (cyrosol)

98. isohexadecanoyl-Diacylglycerol kinase, EC 2.7.1.107
   ATP + 1,2-Diisohexadecanoyl-sn-glycerol <-> ADP + 1,2-diisohexadecanoyl-sn-glycerol 3-phosphate  (cyrosol)

99. isohexadecanoyl-glycerol-3-phosphate O-acyltransferase, EC 2.3.1.15
   Glycerol-3-phosphate + fa6coa -> CoA + 1-isohexadecanoyl-sn-glycerol 3-phosphate  (cyrosol)

100. 12-methyl-tridecanoyl-ACP:[acyl-carrier-protein] transferase, EC 2.3.1.0
   CoA + 12-methyl-tridecanoyl-ACP <-> ACP + fa1coa  (cyrosol)

101. isotetradecanoyl-glycerol-3-phosphate O-acyltransferase, EC 2.3.1.15
   Glycerol-3-phosphate + fa1coa -> CoA + 1-isotetradecanoyl-sn-glycerol 3-phosphate  (cyrosol)

102. isotetradecanoyl-1-acylglycerol-3-phosphate O-acyltransferase, EC 2.3.1.51
   fa1coa + 1-isotetradecanoyl-sn-glycerol 3-phosphate -> CoA + 1,2-diisotetradecanoyl-sn-glycerol 3-phosphate  (cyrosol)

103. isotetradecanoyl-Diacylglycerol kinase, EC 2.7.1.107
   ATP + 1,2-Diisotetradecanoyl-sn-glycerol <-> ADP + 1,2-diisotetradecanoyl-sn-glycerol 3-phosphate  (cyrosol)

104. isotetradecanoyl-phosphatidate cytidylyltransferase, EC 2.7.7.41
   CTP + 1,2-diisotetradecanoyl-sn-glycerol 3-phosphate <-> PPi + CDP-1,2-diisotetradecanoylglycerol  (cyrosol)

105. isotetradecanoyl-CDPdiacylglycerol:sn-glycerol-3-phosphate 3-phosphatidyltransferase, EC 2.7.8.5
   Glycerol-3-phosphate + CDP-1,2-diisotetradecanoylglycerol <-> CMP + Diisotetradecanoylphosphatidylglycerophosphate  (cyrosol)

106. isotetradecanoyl-CDPdiacylglycerol-serine O-phosphatidyltransferase, EC 2.7.8.8
   L-Serine + CDP-1,2-diisotetradecanoylglycerol -> H+ + CMP + Diisotetradecanoylphosphatidylserine  (cyrosol)

107. isotetradecanoyl-phosphatidylserine decarboxylase, EC 4.1.1.65
   2 H+ + Diisotetradecanoylphosphatidylserine <-> CO2 + Diisotetradecanoylphosphatidylethanolamine  (cyrosol)

108. 12-methyl-tetra-decanoyl-ACP:[acyl-carrier-protein] transferase, EC 2.3.1.0
   CoA + 12-methyl-tetra-decanoyl-ACP <-> ACP + fa4coa  (cyrosol)

109. 2-methylbutanoyl-CoA:[acyl-carrier-protein] transferase, EC 2.3.1.0
   ACP + 2-Methylbutyryl-CoA <-> CoA + 2-methylbutyryl-ACP  (cyrosol)

110. 4-methyl-3-oxo-hexanoyl-ACP:malonyl-[acyl-carrier-protein] C-acyltransferase (decarboxylating), EC 2.3.1.0
   H+ + Malonyl-acyl-carrierprotein- + 2-methylbutyryl-ACP -> CO2 + ACP + 4-methyl-3-oxo-hexanoyl-ACP  (cyrosol)

111. tetradecanoyl-ACP:[acyl-carrier-protein] transferase, EC 2.3.1.1
   CoA + Myristoyl-ACP <-> ACP + Myristoyl-CoA  (cyrosol)

112. 15-methyl-hexa-decanoyl-ACP:[acyl-carrier-protein] transferase, EC 2.3.1.0
   CoA + 15-methyl-hexa-decanoyl-ACP <-> ACP + fa11coa  (cyrosol)

113. 4-methyl-3-oxo-hexanoyl-ACP:NADP+ oxidoreductase, EC 1.1.1.0
   H+ + NADPH + 4-methyl-3-oxo-hexanoyl-ACP <-> NADP + 4-methyl-3-hydroxy-hexanoyl-ACP  (cyrosol)

114. 4-methyl-3-hydroxy-hexanoyl-ACP hydro-lyase, EC 4.2.1.0
   4-methyl-3-hydroxy-hexanoyl-ACP -> H2O + 4-methyl-trans-hex-2-enoyl-ACP  (cyrosol)
   Genes: unknown gene

115. 4-methyl-trans-hex-2-enoyl-ACP:NAD+ oxidoreductase (A-specific), EC 1.3.1.0
   H+ + NADH + 4-methyl-trans-hex-2-enoyl-ACP -> NAD + 4-methyl-hexanoyl-ACP  (cyrosol)
   Genes: unknown gene

116. 4-methyl-hexanoyl-ACP:malonyl-[acyl-carrier-protein] C-acyltransferase (decarboxylating), EC 2.3.1.0
   H+ + Malonyl-acyl-carrierprotein- + 4-methyl-hexanoyl-ACP -> CO2 + ACP + 6-methyl-3-oxo-octanoyl-ACP  (cyrosol)

117. 6-methyl-3-oxo-octanoyl-ACP:NADP+ oxidoreductase, EC 1.1.1.0
   H+ + NADPH + 6-methyl-3-oxo-octanoyl-ACP <-> NADP + 6-methyl-3-hydroxy-octanoyl-ACP  (cyrosol)

118. 6-methyl-3-hydroxy-octanoyl-ACP hydro-lyase, EC 4.2.1.0
   6-methyl-3-hydroxy-octanoyl-ACP -> H2O + 6-methyl-trans-oct-2-enoyl-ACP  (cyrosol)
   Genes: unknown gene

119. 6-methyl-trans-oct-2-enoyl-ACP:NAD+ oxidoreductase (A-specific), EC 1.3.1.0
   H+ + NADH + 6-methyl-trans-oct-2-enoyl-ACP -> NAD + 6-methyl-octanoyl-ACP  (cyrosol)
   Genes: unknown gene

120. 6-methyl-octanoyl-ACP:malonyl-[acyl-carrier-protein] C-acyltransferase (decarboxylating), EC 2.3.1.0
   H+ + Malonyl-acyl-carrierprotein- + 6-methyl-octanoyl-ACP -> CO2 + ACP + 8-methyl-3-oxo-decanoyl-ACP  (cyrosol)

121. 8-methyl-3-oxo-decanoyl-ACP:NADP+ oxidoreductase, EC 1.1.1.0
   H+ + NADPH + 8-methyl-3-oxo-decanoyl-ACP <-> NADP + 8-methyl-3-hydroxy-decanoyl-ACP  (cyrosol)

122. 8-methyl-3-hydroxy-decanoyl-ACP hydro-lyase, EC 4.2.1.0
   8-methyl-3-hydroxy-decanoyl-ACP -> H2O + 8-methyl-trans-dec-2-enoyl-ACP  (cyrosol)
   Genes: unknown gene

123. 8-methyl-trans-dec-2-enoyl-ACP:NAD+ oxidoreductase (A-specific), EC 1.3.1.0
   H+ + NADH + 8-methyl-trans-dec-2-enoyl-ACP -> NAD + 8-methyl-decanoyl-ACP  (cyrosol)
   Genes: unknown gene

124. 8-methyl-decanoyl-ACP:malonyl-[acyl-carrier-protein] C-acyltransferase (decarboxylating), EC 2.3.1.0
   H+ + Malonyl-acyl-carrierprotein- + 8-methyl-decanoyl-ACP -> CO2 + ACP + 10-methyl-3-oxo-dodecanoyl-ACP  (cyrosol)

125. 10-methyl-3-oxo-dodecanoyl-ACP:NADP+ oxidoreductase, EC 1.1.1.0
   H+ + NADPH + 10-methyl-3-oxo-dodecanoyl-ACP <-> NADP + 10-methyl-3-hydroxy-dodecanoyl-ACP  (cyrosol)

126. 10-methyl-3-hydroxy-dodecanoyl-ACP hydro-lyase, EC 4.2.1.0
   10-methyl-3-hydroxy-dodecanoyl-ACP -> H2O + 10-methyl-trans-dodec-2-enoyl-ACP  (cyrosol)
   Genes: unknown gene

127. 10-methyl-trans-dodec-2-enoyl-ACP:NAD+ oxidoreductase (A-specific), EC 1.3.1.0
   H+ + NADH + 10-methyl-trans-dodec-2-enoyl-ACP -> NAD + 10-methyl-dodecanoyl-ACP  (cyrosol)
   Genes: unknown gene

128. 10-methyl-dodecanoyl-ACP:malonyl-[acyl-carrier-protein] C-acyltransferase (decarboxylating), EC 2.3.1.0
   H+ + Malonyl-acyl-carrierprotein- + 10-methyl-dodecanoyl-ACP -> CO2 + ACP + 12-methyl-3-oxo-tetra-decanoyl-ACP  (cyrosol)

129. 12-methyl-3-oxo-tetra-decanoyl-ACP:NADP+ oxidoreductase, EC 1.1.1.0
   H+ + NADPH + 12-methyl-3-oxo-tetra-decanoyl-ACP <-> NADP + 12-methyl-3-hydroxy-tetra-decanoyl-ACP  (cyrosol)

130. 12-methyl-3-hydroxy-tetra-decanoyl-ACP hydro-lyase, EC 4.2.1.0
   12-methyl-3-hydroxy-tetra-decanoyl-ACP -> H2O + 12-methyl-trans-tetra-dec-2-enoyl-ACP  (cyrosol)
   Genes: unknown gene

131. 12-methyl-trans-tetra-dec-2-enoyl-ACP:NADP+ oxidoreductase (A-specific), EC 1.3.1.0
   H+ + NADPH + 12-methyl-trans-tetra-dec-2-enoyl-ACP -> NADP + 12-methyl-tetra-decanoyl-ACP  (cyrosol)
   Genes: unknown gene

132. 12-methyl-tetra-decanoyl-ACP:malonyl-[acyl-carrier-protein] C-acyltransferase (decarboxylating), EC 2.3.1.0
   H+ + Malonyl-acyl-carrierprotein- + 12-methyl-tetra-decanoyl-ACP -> CO2 + ACP + 14-methyl-3-oxo-hexa-decanoyl-ACP  (cyrosol)

133. 14-methyl-3-oxo-hexa-decanoyl-ACP:NADP+ oxidoreductase, EC 1.1.1.0
   H+ + NADPH + 14-methyl-3-oxo-hexa-decanoyl-ACP <-> NADP + 14-methyl-3-hydroxy-hexa-decanoyl-ACP  (cyrosol)

134. 14-methyl-3-hydroxy-hexa-decanoyl-ACP hydro-lyase, EC 4.2.1.0
   14-methyl-3-hydroxy-hexa-decanoyl-ACP -> H2O + 14-methyl-trans-hexa-dec-2-enoyl-ACP  (cyrosol)
   Genes: unknown gene

135. 14-methyl-trans-hexa-dec-2-enoyl-ACP:NAD+ oxidoreductase (A-specific), EC 1.3.1.0
   H+ + NADH + 14-methyl-trans-hexa-dec-2-enoyl-ACP -> NAD + 14-methyl-hexa-decanoyl-ACP  (cyrosol)
   Genes: unknown gene

136. 5-methyl-3-oxo-hexanoyl-ACP:NADP+ oxidoreductase, EC 1.1.1.0
   H+ + NADPH + 5-methyl-3-oxo-hexanoyl-ACP <-> NADP + 5-methyl-3-hydroxy-hexanoyl-ACP  (cyrosol)

137. 5-methyl-3-hydroxy-hexanoyl-ACP hydro-lyase, EC 4.2.1.0
   5-methyl-3-hydroxy-hexanoyl-ACP -> H2O + 5-methyl-trans-hex-2-enoyl-ACP  (cyrosol)
   Genes: unknown gene

138. 5-methyl-trans-hex-2-enoyl-ACP:NAD+ oxidoreductase (A-specific), EC 1.3.1.0
   H+ + NADH + 5-methyl-trans-hex-2-enoyl-ACP -> NAD + 5-methyl-hexanoyl-ACP  (cyrosol)
   Genes: unknown gene

139. 5-methyl-hexanoyl-ACP:malonyl-[acyl-carrier-protein] C-acyltransferase (decarboxylating), EC 2.3.1.0
   H+ + Malonyl-acyl-carrierprotein- + 5-methyl-hexanoyl-ACP -> CO2 + ACP + 7-methyl-3-oxo-octanoyl-ACP  (cyrosol)